Pinene, camphor and geraniol degradation - Elizabethkingia meningoseptica
KEGG pathway emg00907
Organism: Elizabethkingia meningoseptica (Prokaryotes > Bacteria > Bacteroidota > Elizabethkingia)
Derived from the reference map by orthology, which does not show that the pathway is active here.
Class: Metabolism > Metabolism of terpenoids and polyketides

## Reactions
3-Hydroxy-3-(4-methylpent-3-en-1-yl)glutaryl-CoA => 7-Methyl-3-oxo-6-octenoyl-CoA. 3-Hydroxy-3-(4-methylpent-3-en-1-yl)glutaryl-CoA <=> 7-Methyl-3-oxo-6-octenoyl-CoA + Acetate (R08090, EC 4.1.3.4). Catalysed by hydroxymethylglutaryl-CoA lyase: BBD33_02685.
7-Methyl-3-oxo-6-octenoyl-CoA => 5-Methylhex-4-enoyl-CoA. 7-Methyl-3-oxo-6-octenoyl-CoA + CoA <=> 5-Methylhex-4-enoyl-CoA + Acetyl-CoA (R08091, EC 2.3.1.16). Catalysed by acetyl-CoA acyltransferase: BBD33_11800.
3-Hydroxy-5-methylhex-4-enoyl-CoA => 5-Methyl-3-oxo-4-hexenoyl-CoA. 3-Hydroxy-5-methylhex-4-enoyl-CoA + NAD+ <=> 5-Methyl-3-oxo-4-hexenoyl-CoA + NADH + H+ (R08094, EC 1.1.1.35). Catalysed by 3-hydroxyacyl-CoA dehydrogenase: BBD33_17015.
5-Methyl-3-oxo-4-hexenoyl-CoA => 3-Methylcrotonyl-CoA. 5-Methyl-3-oxo-4-hexenoyl-CoA + CoA <=> 3-Methylcrotonyl-CoA + Acetyl-CoA (R08095, EC 2.3.1.16). Catalysed by acetyl-CoA acyltransferase: BBD33_11800.
